Thiamine diphosphate biosynthesis in Mycolicibacterium parafortuitum

Class: Cofactor biosynthesis. Proteins placed by automatic annotation (unreviewed entries).

Sub-pathway: 4-amino-2-methyl-5-diphosphomethylpyrimidine from 5-amino-1-(5-phospho-D-ribosyl)imidazole
Step 2 of 3: hydroxymethylpyrimidine kinase (EC 2.7.1.49); phosphooxymethylpyrimidine kinase (EC 2.7.4.7). Genes: MPP7335_01564 (A0A375YFD0)
  4-amino-5-hydroxymethyl-2-methylpyrimidine + ATP = 4-amino-2-methyl-5-(phosphooxymethyl)pyrimidine + ADP + H(+) [RHEA:23096]
  4-amino-2-methyl-5-(phosphooxymethyl)pyrimidine + ATP = 4-amino-2-methyl-5-(diphosphooxymethyl)pyrimidine + ADP [RHEA:19893]

Sub-pathway: thiamine phosphate from 4-amino-2-methyl-5-diphosphomethylpyrimidine and 4-methyl-5-(2-phosphoethyl)-thiazole
Step 1 of 1: thiamine phosphate synthase (EC 2.5.1.3). Genes: thiE (MPP7335_01546, A0A375YFE0)
  2-[(2R,5Z)-2-carboxy-4-methylthiazol-5(2H)-ylidene]ethyl phosphate + 4-amino-2-methyl-5-(diphosphooxymethyl)pyrimidine + 2 H(+) = thiamine phosphate + CO2 + diphosphate [RHEA:47844]
  4-methyl-5-(2-phosphooxyethyl)-thiazole + 4-amino-2-methyl-5-(diphosphooxymethyl)pyrimidine + H(+) = thiamine phosphate + diphosphate [RHEA:22328]
  2-(2-carboxy-4-methylthiazol-5-yl)ethyl phosphate + 4-amino-2-methyl-5-(diphosphooxymethyl)pyrimidine + 2 H(+) = thiamine phosphate + CO2 + diphosphate [RHEA:47848]

Sub-pathway: thiamine diphosphate from thiamine phosphate
Step 1 of 1: thiamine-phosphate kinase (EC 2.7.4.16). Genes: thiL (MPP7335_02961, A0A375YJB8)
  thiamine phosphate + ATP = thiamine diphosphate + ADP [RHEA:15913]

Not placed at a step:
Member: glycine oxidase (EC 1.4.3.19). Genes: MPP7335_01547 (A0A375YFG8)
  glycine + O2 + H2O = glyoxylate + H2O2 + NH4(+) [RHEA:11532]
Member: thiazole synthase (EC 2.8.1.10). Genes: thiG (MPP7335_01549, A0A375YFC6)
  [ThiS sulfur-carrier protein]-C-terminal-Gly-aminoethanethioate + 2-iminoacetate + 1-deoxy-D-xylulose 5-phosphate = [ThiS sulfur-carrier protein]-C-terminal Gly-Gly + 2-[(2R,5Z)-2-carboxy-4-methylthiazol-5(2H)-ylidene]ethyl phosphate + 2 H2O + H(+) [RHEA:26297]
Member: aminopyrimidine aminohydrolase (EC 3.5.99.2). Genes: MPP7335_03947 (A0A375YLZ7)
  4-amino-5-aminomethyl-2-methylpyrimidine + H2O = 4-amino-5-hydroxymethyl-2-methylpyrimidine + NH4(+) [RHEA:31799]
  thiamine + H2O = 5-(2-hydroxyethyl)-4-methylthiazole + 4-amino-5-hydroxymethyl-2-methylpyrimidine + H(+) [RHEA:17509]
